Organism: Sorghum bicolor
Source: MapMan bin assignment (PLAZA 5.0)

Genes assigned to this bin (6):
LOC8055128, LOC8066890, LOC8067986, LOC8068819, LOC8069637, LOC8073046

MapMan bin: Cell wall organisation > hemicellulose > heteromannan > biosynthesis > mannan synthase activities > mannan synthase (CSLD)
Identifier: 21.2.3.1.1.2
Parent bin: Cell wall organisation > hemicellulose > heteromannan > biosynthesis > mannan synthase activities
